Organism: Paragonimus heterotremus. Proteins placed by automatic annotation (unreviewed entries).

Sub-pathway: L-serine from 3-phospho-D-glycerate
Step 2 of 3: phosphoserine transaminase (EC 2.6.1.52). Genes: PHET_08050 (A0A8J4T7W4)
  O-phospho-L-serine + 2-oxoglutarate = 3-phosphooxypyruvate + L-glutamate [RHEA:14329]
  4-(phosphooxy)-L-threonine + 2-oxoglutarate = (R)-3-hydroxy-2-oxo-4-phosphooxybutanoate + L-glutamate [RHEA:16573]

Not placed at a step:
Other members. Genes: PHET_03785 (A0A8J4WHN2)

Pathway: L-serine biosynthesis (amino-acid biosynthesis) in Paragonimus heterotremus.
